Pathway: Glycolysis / Gluconeogenesis - Annamia dubia NIES-4383
KEGG pathway adq00010
Organism: Annamia dubia NIES-4383
Projected from a reference pathway through KEGG orthologs, so not all of it need apply to this organism.
Only part of this genome's gene assignments is listed here.
Class: Metabolism > Carbohydrate metabolism

[Reactions]
- Glycerone phosphate <=> D-Glyceraldehyde 3-phosphate. D-Glyceraldehyde 3-phosphate <=> Glycerone phosphate (R01015, EC 5.3.1.1). Catalysed by triosephosphate isomerase (TIM): tpiA (Anndu_09180).
- Acetate => Acetyl-CoA. ATP + Acetate + CoA <=> AMP + Diphosphate + Acetyl-CoA (R00235, EC 6.2.1.1). Catalysed by acetyl-CoA synthetase: acsA (Anndu_10330).
